A KEGG organism pathway
Organism: Paroceanicella profunda (Prokaryotes > Bacteria > Alphaproteobacteria > Paroceanicella)
Genes are placed on KEGG's reference pathway by orthology. The organism may not use every step.

Reactions
Bromoxynil => 3,5-Dibromo-4-hydroxybenzamide. Bromoxynil + H2O <=> 3,5-Dibromo-4-hydroxybenzamide (R07780, EC 4.2.1.84). Catalysed by nitrile hydratase subunit alpha: nthA (FDP22_14285); nitrile hydratase subunit beta: FDP22_14290.
3-Fluorocatechol => 2-Fluoro-cis,cis-muconate. 3-Fluorocatechol + Oxygen <=> 2-Fluoro-cis,cis-muconate (R08114, EC 1.13.11.1). Catalysed by catechol 1,2-dioxygenase: FDP22_07465.
4-Fluorocatechol => 3-Fluoro-cis,cis-muconate. 4-Fluorocatechol + Oxygen <=> 3-Fluoro-cis,cis-muconate (R08115, EC 1.13.11.1). Catalysed by catechol 1,2-dioxygenase: FDP22_07465.

This pathway is Fluorobenzoate degradation - Paroceanicella profunda.
KEGG pathway ppru00364
Class: Metabolism > Xenobiotics biodegradation and metabolism
